Pentose phosphate pathway in Lactobacillus pantheris DSM 15945 JCM 12539 NBRC 106106
Subsystem of EMBL GEMs Lactobacillus pantheris DSM 15945 JCM 12539 NBRC 106106, a genome-scale metabolic model of Lactobacillus pantheris DSM 15945 JCM 12539 NBRC 106106. It holds 4 reactions and 5 genes.
The model file names no subsystems; reactions are grouped by the subsystem or pathway that their identifiers have in BiGG, VMH, KEGG or MetaCyc, so a group may be only a fragment of its pathway.

1. Sedoheptulose 1,7-bisphosphate D-glyceraldehyde-3-phosphate-lyase, EC 4.1.2.13
   Sedoheptulose 1,7-bisphosphate <=> Dihydroxyacetone phosphate + D-Erythrose 4-phosphate  (cytosol)
   Genes: WP_054649027.1 or WP_082405398.1

2. Phosphogluconate dehydrogenase, EC 1.1.1.44
   6-Phospho-D-gluconate + NADP+ => CO2 + NADPH + D-Ribulose 5-phosphate  (cytosol)
   Genes: WP_054651744.1

3. Ribulose 5-phosphate 3-epimerase, EC 5.1.3.1
   D-Ribulose 5-phosphate <=> D-Xylulose 5-phosphate  (cytosol)
   Genes: WP_054650259.1

4. Ribose-5-phosphate isomerase, EC 5.3.1.6
   Alpha-D-Ribose 5-phosphate <=> D-Ribulose 5-phosphate  (cytosol)
   Genes: WP_054651814.1